# Valine, leucine and isoleucine degradation - Nocardioides aquaticus
KEGG pathway naqu00280
Organism: Nocardioides aquaticus (Prokaryotes > Bacteria > Actinomycetota > Nocardioides)
Derived from the reference map by orthology, which does not show that the pathway is active here.
Class: Metabolism > Amino acid metabolism

## Propanoyl-CoA metabolism, propanoyl-CoA => succinyl-CoA (module M00741, complete in this genome)
Step 1: Propanoyl-CoA => (S)-Methylmalonyl-CoA. ATP + Propanoyl-CoA + HCO3- <=> ADP + Orthophosphate + (S)-Methylmalonyl-CoA (R01859, EC 6.4.1.3). Catalysed by acetyl-CoA/propionyl-CoA/long-chain acyl-CoA carboxylase, biotin carboxylase, biotin carboxyl carrier protein: accC (ENKNEFLB_01232), cfiB_2 (ENKNEFLB_02132), accA1_1 (ENKNEFLB_00104); acetyl-CoA/propionyl-CoA carboxylase carboxyl transferase subunit: accD6 (ENKNEFLB_02681); propionyl-CoA/long-chain acyl-CoA carboxylase carboxyl transferase subunit: accD5_1 (ENKNEFLB_01241); acyl-CoA carboxylase epsilon subunit: ENKNEFLB_01240.
Step 2: (S)-Methylmalonyl-CoA <=> (R)-Methylmalonyl-CoA. (R)-Methylmalonyl-CoA <=> (S)-Methylmalonyl-CoA (R02765, EC 5.1.99.1). Catalysed by methylmalonyl-CoA/ethylmalonyl-CoA epimerase: ENKNEFLB_01891.
Step 3: (R)-Methylmalonyl-CoA <=> Succinyl-CoA (R00833, EC 5.4.99.2). Catalysed by methylmalonyl-CoA mutase: mutA (ENKNEFLB_01197), mutB_1 (ENKNEFLB_01198).

## Leucine degradation, leucine => acetoacetate + acetyl-CoA (module M00036, partly present)
Step 1: L-Leucine <=> 4-Methyl-2-oxopentanoate. L-Leucine + 2-Oxoglutarate <=> 4-Methyl-2-oxopentanoate + L-Glutamate (R01090, EC 2.6.1.42). Catalysed by branched-chain amino acid aminotransferase: ilvE_1 (ENKNEFLB_01128), ilvE_2 (ENKNEFLB_01302), dat (ENKNEFLB_02843).
Step 2: 4-Methyl-2-oxopentanoate + Enzyme N6-(lipoyl)lysine => [Dihydrolipoyllysine-residue (2-methylpropanoyl)transferase] S-(3-methylbutanoyl)dihydrolipoyllysine. 4-Methyl-2-oxopentanoate + Thiamin diphosphate <=> 3-Methyl-1-hydroxybutyl-ThPP + CO2 (R07601, EC 1.2.4.4). Catalysed by 2-oxoisovalerate dehydrogenase E1 component subunit alpha: bkdA (ENKNEFLB_04304); 2-oxoisovalerate dehydrogenase E1 component subunit beta: bkdB (ENKNEFLB_04303). Then: 3-Methyl-1-hydroxybutyl-ThPP + Enzyme N6-(lipoyl)lysine <=> [Dihydrolipoyllysine-residue (2-methylpropanoyl)transferase] S-(3-methylbutanoyl)dihydrolipoyllysine + Thiamin diphosphate (R07602, EC 1.2.4.4). Catalysed by 2-oxoisovalerate dehydrogenase E1 component subunit alpha: bkdA; 2-oxoisovalerate dehydrogenase E1 component subunit beta: bkdB.
Step 3: [Dihydrolipoyllysine-residue (2-methylpropanoyl)transferase] S-(3-methylbutanoyl)dihydrolipoyllysine => 3-Methylbutanoyl-CoA + Enzyme N6-(dihydrolipoyl)lysine. 3-Methylbutanoyl-CoA + Enzyme N6-(dihydrolipoyl)lysine <=> CoA + [Dihydrolipoyllysine-residue (2-methylpropanoyl)transferase] S-(3-methylbutanoyl)dihydrolipoyllysine (R04097, EC 2.3.1.168). Catalysed by 2-oxoisovalerate dehydrogenase E2 component (dihydrolipoyl transacylase): pdhC (ENKNEFLB_04302).
Step 4: Enzyme N6-(dihydrolipoyl)lysine => Enzyme N6-(lipoyl)lysine. Enzyme N6-(dihydrolipoyl)lysine + NAD+ <=> Enzyme N6-(lipoyl)lysine + NADH + H+ (R07618, EC 1.8.1.4). Catalysed by dihydrolipoyl dehydrogenase: lpdC (ENKNEFLB_01225), pdhD (ENKNEFLB_02973).
Step 5: From the product of step 3: 3-Methylbutanoyl-CoA => 3-Methylcrotonyl-CoA. 3-Methylbutanoyl-CoA + FAD <=> 3-Methylcrotonyl-CoA + FADH2 (R04095, EC 1.3.8.7). Catalysed by acyl-CoA dehydrogenase: bbsG_2 (ENKNEFLB_01084), bcd_3 (ENKNEFLB_02181), acrC (ENKNEFLB_02440), bbsG_1 (ENKNEFLB_00503).
Step 6: 3-Methylcrotonyl-CoA => 3-Methylglutaconyl-CoA. ATP + 3-Methylcrotonyl-CoA + HCO3- <=> ADP + Orthophosphate + 3-Methylglutaconyl-CoA (R04138, EC 6.4.1.4). Catalysed by 3-methylcrotonyl-CoA carboxylase beta subunit: ENKNEFLB_00103.
Step 7: 3-Methylglutaconyl-CoA <=> (S)-3-Hydroxy-3-methylglutaryl-CoA. Reaction R02085. No gene is listed for this step.
Step 8: (S)-3-Hydroxy-3-methylglutaryl-CoA => Acetoacetate. Reaction R01360. No gene is listed for this step.

## Further reactions
* 3-Methyl-2-oxobutanoic acid + Thiamin diphosphate => 2-Methyl-1-hydroxypropyl-ThPP. 3-Methyl-2-oxobutanoic acid + Thiamin diphosphate <=> 2-Methyl-1-hydroxypropyl-ThPP + CO2 (R07599, EC 1.2.4.4). Catalysed by 2-oxoisovalerate dehydrogenase E1 component subunit alpha: bkdA; 2-oxoisovalerate dehydrogenase E1 component subunit beta: bkdB.
* 2-Methyl-1-hydroxypropyl-ThPP + Enzyme N6-(lipoyl)lysine <=> [Dihydrolipoyllysine-residue (2-methylpropanoyl)transferase] S-(2-methylpropanoyl)dihydrolipoyllysine + Thiamin diphosphate (R07600, EC 1.2.4.4). Catalysed by 2-oxoisovalerate dehydrogenase E1 component subunit alpha: bkdA; 2-oxoisovalerate dehydrogenase E1 component subunit beta: bkdB.
* (S)-3-Methyl-2-oxopentanoic acid + Thiamin diphosphate => 2-Methyl-1-hydroxybutyl-ThPP. (S)-3-Methyl-2-oxopentanoic acid + Thiamin diphosphate <=> 2-Methyl-1-hydroxybutyl-ThPP + CO2 (R07603, EC 1.2.4.4). Catalysed by 2-oxoisovalerate dehydrogenase E1 component subunit alpha: bkdA; 2-oxoisovalerate dehydrogenase E1 component subunit beta: bkdB.
* Enzyme N6-(lipoyl)lysine + 2-Methyl-1-hydroxybutyl-ThPP => [Dihydrolipoyllysine-residue (2-methylpropanoyl)transferase] S-(2-methylbutanoyl)dihydrolipoyllysine + Thiamin diphosphate. 2-Methyl-1-hydroxybutyl-ThPP + Enzyme N6-(lipoyl)lysine <=> [Dihydrolipoyllysine-residue (2-methylpropanoyl)transferase] S-(2-methylbutanoyl)dihydrolipoyllysine + Thiamin diphosphate (R07604, EC 1.2.4.4). Catalysed by 2-oxoisovalerate dehydrogenase E1 component subunit alpha: bkdA; 2-oxoisovalerate dehydrogenase E1 component subunit beta: bkdB.
* [Dihydrolipoyllysine-residue (2-methylpropanoyl)transferase] S-(2-methylbutanoyl)dihydrolipoyllysine => (S)-2-Methylbutanoyl-CoA + Enzyme N6-(dihydrolipoyl)lysine. (S)-2-Methylbutanoyl-CoA + Enzyme N6-(dihydrolipoyl)lysine <=> CoA + [Dihydrolipoyllysine-residue (2-methylpropanoyl)transferase] S-(2-methylbutanoyl)dihydrolipoyllysine (R03174, EC 2.3.1.168). Catalysed by 2-oxoisovalerate dehydrogenase E2 component (dihydrolipoyl transacylase): pdhC.
* (S)-2-Methylbutanoyl-CoA => 2-Methylbut-2-enoyl-CoA. (S)-2-Methylbutanoyl-CoA + Acceptor <=> 2-Methylbut-2-enoyl-CoA + Reduced acceptor (R03172, EC 1.3.8.5, 1.3.8.7). Catalysed by acyl-CoA dehydrogenase: bbsG_2, bcd_3, acrC, bbsG_1; short-chain 2-methylacyl-CoA dehydrogenase: acdA_3 (ENKNEFLB_01235).
* 2-Methylbut-2-enoyl-CoA => (2S,3S)-3-Hydroxy-2-methylbutanoyl-CoA. (2S,3S)-3-Hydroxy-2-methylbutanoyl-CoA <=> 2-Methylbut-2-enoyl-CoA + H2O (R04204, EC 4.2.1.17). Catalysed by enoyl-CoA hydratase: echA8_2 (ENKNEFLB_01912); 3-hydroxyacyl-CoA dehydrogenase / enoyl-CoA hydratase / 3-hydroxybutyryl-CoA epimerase: fadJ (ENKNEFLB_04356).
* (2S,3S)-3-Hydroxy-2-methylbutanoyl-CoA <=> 2-Methylacetoacetyl-CoA. (2S,3S)-3-Hydroxy-2-methylbutanoyl-CoA + NAD+ <=> 2-Methylacetoacetyl-CoA + NADH + H+ (R04203, EC 1.1.1.35). Catalysed by 3-hydroxyacyl-CoA dehydrogenase / enoyl-CoA hydratase / 3-hydroxybutyryl-CoA epimerase: fadJ.
* Acetyl-CoA <=> Acetoacetyl-CoA. 2 Acetyl-CoA <=> CoA + Acetoacetyl-CoA (R00238, EC 2.3.1.9). Catalysed by acetyl-CoA C-acetyltransferase: ENKNEFLB_01892, fadI (ENKNEFLB_02561), fadA_2 (ENKNEFLB_03401), fadA_3 (ENKNEFLB_04357).
* [Dihydrolipoyllysine-residue (2-methylpropanoyl)transferase] S-(2-methylpropanoyl)dihydrolipoyllysine => 2-Methylpropanoyl-CoA + Enzyme N6-(dihydrolipoyl)lysine. 2-Methylpropanoyl-CoA + Enzyme N6-(dihydrolipoyl)lysine <=> CoA + [Dihydrolipoyllysine-residue (2-methylpropanoyl)transferase] S-(2-methylpropanoyl)dihydrolipoyllysine (R02662, EC 2.3.1.168). Catalysed by 2-oxoisovalerate dehydrogenase E2 component (dihydrolipoyl transacylase): pdhC.
* 2-Methylpropanoyl-CoA => 2-Methylprop-2-enoyl-CoA. 2-Methylpropanoyl-CoA + Acceptor <=> 2-Methylprop-2-enoyl-CoA + Reduced acceptor (R02661, EC 1.3.8.5, 1.3.8.7). Catalysed by acyl-CoA dehydrogenase: bbsG_2, bcd_3, acrC, bbsG_1; short-chain 2-methylacyl-CoA dehydrogenase: acdA_3.
* 2-Methylprop-2-enoyl-CoA => (S)-3-Hydroxyisobutyryl-CoA. 2-Methylprop-2-enoyl-CoA + H2O <=> (S)-3-Hydroxyisobutyryl-CoA (R04224, EC 4.2.1.17). Catalysed by enoyl-CoA hydratase: echA8_2; 3-hydroxyacyl-CoA dehydrogenase / enoyl-CoA hydratase / 3-hydroxybutyryl-CoA epimerase: fadJ.
* (S)-3-Hydroxyisobutyrate <=> (S)-Methylmalonate semialdehyde. (S)-3-Hydroxyisobutyrate + NAD+ <=> (S)-Methylmalonate semialdehyde + NADH + H+ (R05066, EC 1.1.1.31). Catalysed by 3-hydroxyisobutyrate dehydrogenase: glxR (ENKNEFLB_02260).
* (S)-Methylmalonate semialdehyde => Methylmalonate. (S)-Methylmalonate semialdehyde + NAD+ + H2O <=> Methylmalonate + NADH + H+ (R03869, EC 1.2.1.3). Catalysed by aldehyde dehydrogenase (NAD+): aldA (ENKNEFLB_01215).
* 3-Methylcrotonyl-CoA <=> 3-Hydroxyisovaleryl-CoA. 3-Hydroxyisovaleryl-CoA <=> 3-Methylcrotonyl-CoA + H2O (R04137, EC 4.2.1.17). Catalysed by enoyl-CoA hydratase: echA8_2; 3-hydroxyacyl-CoA dehydrogenase / enoyl-CoA hydratase / 3-hydroxybutyryl-CoA epimerase: fadJ.
* Acetoacetate <=> Acetoacetyl-CoA. Succinyl-CoA + Acetoacetate <=> Succinate + Acetoacetyl-CoA (R00410, EC 2.8.3.5). Catalysed by 3-oxoacid CoA-transferase subunit A: scoA (ENKNEFLB_00385); 3-oxoacid CoA-transferase subunit B: scoB (ENKNEFLB_00386).
* L-Valine <=> 3-Methyl-2-oxobutanoic acid. L-Valine + 2-Oxoglutarate <=> 3-Methyl-2-oxobutanoic acid + L-Glutamate (R01214, EC 2.6.1.42). Catalysed by branched-chain amino acid aminotransferase: ilvE_1, ilvE_2, dat.
* L-Valine <=> 3-Methyl-2-oxobutanoic acid. L-Valine + H2O + NAD+ <=> 3-Methyl-2-oxobutanoic acid + Ammonia + NADH + H+ (R01434, EC 1.4.1.23). Catalysed by valine dehydrogenase (NAD+): vdh (ENKNEFLB_00649).
* 2-Methyl-3-oxopropanoate => Propanoyl-CoA. 2-Methyl-3-oxopropanoate + CoA + NAD+ <=> Propanoyl-CoA + CO2 + NADH + H+ (R00922, EC 1.2.1.27). Catalysed by malonate-semialdehyde dehydrogenase (acetylating) / methylmalonate-semialdehyde dehydrogenase: bauC (ENKNEFLB_00934).
* L-Isoleucine <=> (S)-3-Methyl-2-oxopentanoic acid. L-Isoleucine + 2-Oxoglutarate <=> (S)-3-Methyl-2-oxopentanoic acid + L-Glutamate (R02199, EC 2.6.1.42). Catalysed by branched-chain amino acid aminotransferase: ilvE_1, ilvE_2, dat.
* L-3-Aminoisobutanoate <=> (S)-Methylmalonate semialdehyde. L-3-Aminoisobutanoate + 2-Oxoglutarate <=> (S)-Methylmalonate semialdehyde + L-Glutamate (R04188, EC 2.6.1.22). Catalysed by 4-aminobutyrate aminotransferase / (S)-3-amino-2-methylpropionate transaminase / 5-aminovalerate transaminase: gabT (ENKNEFLB_01443).

## Modules complete in this genome
* Propanoyl-CoA metabolism, propanoyl-CoA => succinyl-CoA (M00741)
